Organism: Oropetium thomaeum
Source: MapMan bin assignment (PLAZA 5.0)

Genes assigned to this bin (156):
Ot_Chr10_g17058, Ot_Chr10_g18173, Ot_Chr10_g18212, Ot_Chr10_g24050, Ot_Chr10_g26110, Ot_Chr10_gn30337, Ot_Chr1_g02498, Ot_Chr1_g02689, Ot_Chr1_g04204, Ot_Chr1_g04275, Ot_Chr1_g04463, Ot_Chr1_g04499, Ot_Chr1_g09286, Ot_Chr1_g09584, Ot_Chr1_g11108, Ot_Chr1_g11155, Ot_Chr1_g11403, Ot_Chr1_g14157, Ot_Chr1_g14187, Ot_Chr1_g18927, Ot_Chr1_g19069, Ot_Chr1_g19168, Ot_Chr1_g19271, Ot_Chr1_g19306, Ot_Chr1_g19340,
Ot_Chr1_g19386, Ot_Chr1_g20136, Ot_Chr1_g20973, Ot_Chr1_g21173, Ot_Chr1_g27750, Ot_Chr1_gn30669, Ot_Chr2_g05516, Ot_Chr2_g05625, Ot_Chr2_g05646, Ot_Chr2_g05690, Ot_Chr2_g06042, Ot_Chr2_g06082, Ot_Chr2_g06261, Ot_Chr2_g06656, Ot_Chr2_g06713, Ot_Chr2_g15727, Ot_Chr2_g15887, Ot_Chr2_g17116, Ot_Chr2_g17309, Ot_Chr2_g17444, Ot_Chr2_g23465, Ot_Chr2_g24221, Ot_Chr2_gn32551, Ot_Chr2_gn32879, Ot_Chr2_gn32957,
Ot_Chr2_gn33000, Ot_Chr3_g06864, Ot_Chr3_g06889, Ot_Chr3_g06913, Ot_Chr3_g07180, Ot_Chr3_g09059, Ot_Chr3_g09845, Ot_Chr3_g09967, Ot_Chr3_g11861, Ot_Chr3_g12679, Ot_Chr3_g13099, Ot_Chr3_g17740, Ot_Chr3_g17766, Ot_Chr3_g17792, Ot_Chr3_g17890, Ot_Chr3_g18775, Ot_Chr3_g19534, Ot_Chr3_g19590, Ot_Chr3_g22939, Ot_Chr3_g22956, Ot_Chr3_g22978, Ot_Chr3_g23951, Ot_Chr3_g25743, Ot_Chr3_g26357, Ot_Chr3_gn34377,
Ot_Chr3_gn34418, Ot_Chr4_g00222, Ot_Chr4_g00325, Ot_Chr4_g00438, Ot_Chr4_g00600, Ot_Chr4_g00761, Ot_Chr4_g00910, Ot_Chr4_g01128, Ot_Chr4_g01129, Ot_Chr4_g07413, Ot_Chr4_g07438, Ot_Chr4_g07509, Ot_Chr4_g07626, Ot_Chr4_g07663, Ot_Chr4_g07774, Ot_Chr4_g07869, Ot_Chr4_g07904, Ot_Chr4_g08228, Ot_Chr4_g08394, Ot_Chr4_g19695, Ot_Chr4_g19790, Ot_Chr4_g22554, Ot_Chr4_g22628, Ot_Chr4_g22669, Ot_Chr4_g27121,
Ot_Chr4_gn35173, Ot_Chr4_gn35251, Ot_Chr4_gn35378, Ot_Chr4_gn35406, Ot_Chr4_gn35672, Ot_Chr5_g03010, Ot_Chr5_g03041, Ot_Chr5_g03191, Ot_Chr5_g03268, Ot_Chr5_g03723, Ot_Chr5_g04912, Ot_Chr5_g15478, Ot_Chr5_g28215, Ot_Chr6_g01533, Ot_Chr6_g01578, Ot_Chr6_g01711, Ot_Chr6_g01786, Ot_Chr6_g01951, Ot_Chr6_g08823, Ot_Chr6_g08972, Ot_Chr6_g11978, Ot_Chr6_g12337, Ot_Chr6_gn36870, Ot_Chr6_gn37081, Ot_Chr6_gn37278,
Ot_Chr6_gn37321, Ot_Chr7_g04766, Ot_Chr7_g10142, Ot_Chr7_g10203, Ot_Chr7_g10476, Ot_Chr7_g13293, Ot_Chr7_g13550, Ot_Chr7_g13582, Ot_Chr7_g16702, Ot_Chr7_g22523, Ot_Chr7_g23025, Ot_Chr7_gn37826, Ot_Chr9_g13681, Ot_Chr9_g14598, Ot_Chr9_g14650, Ot_Chr9_g14736, Ot_Chr9_g20246, Ot_Chr9_g20331, Ot_Chr9_g20337, Ot_Chr9_g20373, Ot_Chr9_g20385, Ot_Chr9_g20418, Ot_Chr9_g23256, Ot_Chr9_g23327, Ot_Chr9_gn39333,
Ot_Chr9_gn39443, Ot_Chr9_gn39807, Ot_Un196_g12753, Ot_Un1_g16416, Ot_Un54_gn41009, Ot_Un76_gn41101

MapMan bin: RNA biosynthesis > transcriptional regulation > transcription factor (bHLH)
Identifier: 15.5.30
Parent bin: RNA biosynthesis > transcriptional regulation
